# Pinene, camphor and geraniol degradation - Bacillus halotolerans
KEGG pathway bht00907
Organism: Bacillus halotolerans (Prokaryotes > Bacteria > Bacilli > Bacillus)
Genes are placed on KEGG's reference pathway by orthology. The organism may not use every step.
Only part of this genome's gene assignments is listed here.
Class: Metabolism > Metabolism of terpenoids and polyketides

Reactions
3-Hydroxy-3-(4-methylpent-3-en-1-yl)glutaryl-CoA => 7-Methyl-3-oxo-6-octenoyl-CoA. 3-Hydroxy-3-(4-methylpent-3-en-1-yl)glutaryl-CoA <=> 7-Methyl-3-oxo-6-octenoyl-CoA + Acetate (R08090, EC 4.1.3.4). Catalysed by hydroxymethylglutaryl-CoA lyase: DIC78_00055.
7-Methyl-3-oxo-6-octenoyl-CoA => 5-Methylhex-4-enoyl-CoA. 7-Methyl-3-oxo-6-octenoyl-CoA + CoA <=> 5-Methylhex-4-enoyl-CoA + Acetyl-CoA (R08091, EC 2.3.1.16). Catalysed by acetyl-CoA acyltransferase: DIC78_14750.
5-Methyl-3-oxo-4-hexenoyl-CoA => 3-Methylcrotonyl-CoA. 5-Methyl-3-oxo-4-hexenoyl-CoA + CoA <=> 3-Methylcrotonyl-CoA + Acetyl-CoA (R08095, EC 2.3.1.16). Catalysed by acetyl-CoA acyltransferase: DIC78_14750.
